Metabolic network yeastnet_v8_3_4 of Saccharomyces cerevisiae (strain ATCC 204508 / S288c) (Baker's yeast): one group of reactions.

- (BIOMASS_EXT/r_2111): biomass [cytoplasm] => biomass [model boundary]
- (r_1893): L-histidine [extracellular region] => L-histidine [model boundary]
- (r_1702): cytidine [extracellular region] => cytidine [model boundary]
- (r_4558): CMP [extracellular region] => CMP [model boundary]
- (r_4537): 2-phosphoglycolate [extracellular region] => 2-phosphoglycolate [model boundary]
- (r_1671): biotin [extracellular region] => biotin [model boundary]
- (r_4533): cysteamine S-phosphate [extracellular region] => cysteamine S-phosphate [model boundary]
- (r_2187): butyrate [extracellular region] => butyrate [model boundary]
- (r_4519): L-citrulline [extracellular region] => L-citrulline [model boundary]
- (r_1984): octanoate [extracellular region] => octanoate [model boundary]
- (r_4595): Mn(2+) [extracellular region] <=> Mn(2+) [model boundary]
- (r_1800): gamma-aminobutyrate [extracellular region] => gamma-aminobutyrate [model boundary]
- (r_1886): L-glucitol [extracellular region] => L-glucitol [model boundary]
- (r_4541): O(4)-phospho-L-tyrosine [extracellular region] => O(4)-phospho-L-tyrosine [model boundary]
- (r_4497): 3-oxalomalate(3-) [extracellular region] => 3-oxalomalate(3-) [model boundary]
- (r_1749): dTTP [extracellular region] => dTTP [model boundary]
- (r_2046): sn-glycero-3-phosphocholine [extracellular region] => sn-glycero-3-phosphocholine [model boundary]
- (r_1841): hypoxanthine [extracellular region] => hypoxanthine [model boundary]
- (r_4511): Ala-His [extracellular region] => Ala-His [model boundary]
- (r_4518): Met-Ala [extracellular region] => Met-Ala [model boundary]
- (r_1899): L-leucine [extracellular region] => L-leucine [model boundary]
- (r_1648): allantoate [extracellular region] => allantoate [model boundary]
- (r_1672): carbon dioxide [extracellular region] => carbon dioxide [model boundary]
- (r_2000): phenethyl acetate [extracellular region] => phenethyl acetate [model boundary]
- (r_1815): glyoxylate [extracellular region] => glyoxylate [model boundary]
- (r_2092): uridine [extracellular region] => uridine [model boundary]
- (r_1581): 2-methylbutyl acetate [extracellular region] => 2-methylbutyl acetate [model boundary]
- (r_4531): carbamoyl phosphate [extracellular region] => carbamoyl phosphate [model boundary]
- (r_4499): 5-dehydro-D-gluconate [extracellular region] => 5-dehydro-D-gluconate [model boundary]
- (r_4527): diphosphate [extracellular region] => diphosphate [model boundary]
- (r_1947): myo-inositol [extracellular region] => myo-inositol [model boundary]
- (r_4498): 6-O-alpha-D-glucopyranosyl-D-fructofuranose [extracellular region] => 6-O-alpha-D-glucopyranosyl-D-fructofuranose [model boundary]
- (r_1903): L-phenylalanine [extracellular region] => L-phenylalanine [model boundary]
- (r_1820): guanosine [extracellular region] => guanosine [model boundary]
- (r_4529): phosphoenolpyruvate [extracellular region] => phosphoenolpyruvate [model boundary]
- (r_1577): 2-methylbutanal [extracellular region] => 2-methylbutanal [model boundary]
- (r_2055): stearate [extracellular region] => stearate [model boundary]
- (r_1904): L-proline [extracellular region] => L-proline [model boundary]
- (r_1566): 2'-deoxyuridine [extracellular region] => 2'-deoxyuridine [model boundary]
- (r_1916): laurate [extracellular region] => laurate [model boundary]
- (r_1814): glycolaldehyde [extracellular region] => glycolaldehyde [model boundary]
- (r_1727): decanoate [extracellular region] => decanoate [model boundary]
- (r_1634): acetate [extracellular region] => acetate [model boundary]
- (r_4565): 2',3'-cyclic UMP [extracellular region] => 2',3'-cyclic UMP [model boundary]
- (r_2068): TMP [extracellular region] => TMP [model boundary]
- (r_1730): deoxycytidine [extracellular region] => deoxycytidine [model boundary]
- (r_1788): fecosterol [extracellular region] => fecosterol [model boundary]
- (r_1563): 2'-deoxyadenosine [extracellular region] => 2'-deoxyadenosine [model boundary]
- (r_1879): L-arginine [extracellular region] => L-arginine [model boundary]
- (r_1870): isobutyraldehyde [extracellular region] => isobutyraldehyde [model boundary]
- (r_4556): N-acetyl-L-glutamate [extracellular region] => N-acetyl-L-glutamate [model boundary]
- (r_1663): bicarbonate [extracellular region] => bicarbonate [model boundary]
- (r_1999): pectin [extracellular region] => pectin [model boundary]
- (r_2061): sulphite [extracellular region] => sulphite [model boundary]
- (r_2024): putrescine [extracellular region] => putrescine [model boundary]
- (r_4521): choline phosphate [extracellular region] => choline phosphate [model boundary]
- (r_1604): 4-aminobenzoate [extracellular region] => 4-aminobenzoate [model boundary]
- (r_1807): glutathione [extracellular region] => glutathione [model boundary]
- (r_1847): inosine [extracellular region] => inosine [model boundary]
- (r_4502): D-glucose 6-phosphate [extracellular region] => D-glucose 6-phosphate [model boundary]
- (r_1639): adenine [extracellular region] => adenine [model boundary]
- (r_4536): 3'-GMP [extracellular region] => 3'-GMP [model boundary]
- (r_1865): isoamylol [extracellular region] => isoamylol [model boundary]
- (r_1832): H+ [extracellular region] <=> H+ [model boundary]
- (r_1757): ergosterol [extracellular region] => ergosterol [model boundary]
- (r_4563): 3'-UMP [extracellular region] => 3'-UMP [model boundary]
- (r_4494): methanol [extracellular region] => methanol [model boundary]
- (r_2134): 14-demethyllanosterol [extracellular region] => 14-demethyllanosterol [model boundary]
- (r_4513): Ala-Glu [extracellular region] => Ala-Glu [model boundary]
- (r_4538): 6-phospho-D-gluconate [extracellular region] => 6-phospho-D-gluconate [model boundary]
- (r_1715): D-mannose [extracellular region] => D-mannose [model boundary]
- (r_2083): tryptophol [extracellular region] => tryptophol [model boundary]
- (r_2067): thiamine [extracellular region] => thiamine [model boundary]
- (r_1834): hexadecanal [extracellular region] => hexadecanal [model boundary]
- (r_1792): folate [extracellular region] => folate [model boundary]
- (r_1878): L-arabinose [extracellular region] => L-arabinose [model boundary]
- (r_2038): riboflavin [extracellular region] => riboflavin [model boundary]
- (r_1545): (R)-carnitine [extracellular region] => (R)-carnitine [model boundary]
- (r_4535): glycerol 2-phosphate(2-) [extracellular region] => glycerol 2-phosphate(2-) [model boundary]
- (r_4496): Ala-Gly [extracellular region] => Ala-Gly [model boundary]
- (r_4522): glycerol 1-phosphate [extracellular region] => glycerol 1-phosphate [model boundary]
- (r_2062): taurine [extracellular region] => taurine [model boundary]
- (r_1687): citrate [extracellular region] => citrate [model boundary]
- (r_4561): cytidine 2'-phosphate [extracellular region] => cytidine 2'-phosphate [model boundary]
- (r_2005): phosphate [extracellular region] <=> phosphate [model boundary]
- (r_2028): pyridoxine [extracellular region] => pyridoxine [model boundary]
- (r_2102): xanthosine [extracellular region] => xanthosine [model boundary]
- (r_2049): sodium [extracellular region] <=> sodium [model boundary]
- (r_1891): L-glutamine [extracellular region] => L-glutamine [model boundary]
- (r_1994): palmitoleate [extracellular region] => palmitoleate [model boundary]
- (r_2058): sucrose [extracellular region] => sucrose [model boundary]
- (r_1818): guanine [extracellular region] => guanine [model boundary]
- (r_4506): D-Glucosamine [extracellular region] => D-Glucosamine [model boundary]
- (r_1549): (R,R)-2,3-butanediol [extracellular region] => (R,R)-2,3-butanediol [model boundary]
- (r_1880): L-asparagine [extracellular region] => L-asparagine [model boundary]
- (r_4043): raffinose [extracellular region] => raffinose [model boundary]
- (r_1753): episterol [extracellular region] => episterol [model boundary]
- (r_1553): 1-(sn-glycero-3-phospho)-1D-myo-inositol [extracellular region] => 1-(sn-glycero-3-phospho)-1D-myo-inositol [model boundary]
- (r_1630): 9H-xanthine [extracellular region] => 9H-xanthine [model boundary]
- (r_4546): 2',3'-cyclic AMP [extracellular region] => 2',3'-cyclic AMP [model boundary]
- (r_1705): cytosine [extracellular region] => cytosine [model boundary]
- (r_2043): S-adenosyl-L-methionine [extracellular region] => S-adenosyl-L-methionine [model boundary]
- (r_4062): lipid backbone [cytoplasm] => lipid backbone [model boundary]
- (r_4500): D-tagatose [extracellular region] => D-tagatose [model boundary]
- (r_1706): D-arabinose [extracellular region] => D-arabinose [model boundary]
- (r_1650): trehalose [extracellular region] => trehalose [model boundary]
- (r_1989): oxaloacetate [extracellular region] => oxaloacetate [model boundary]
- (r_4526): O-phosphonatooxy-D-serine(2-) [extracellular region] => O-phosphonatooxy-D-serine(2-) [model boundary]
- (r_2052): spermine [extracellular region] => spermine [model boundary]
- (r_1552): (S)-malate [extracellular region] => (S)-malate [model boundary]
- (r_1889): L-glutamate [extracellular region] => L-glutamate [model boundary]
- (r_4593): chloride [extracellular region] <=> chloride [model boundary]
- (r_4540): 2',3'-cyclic GMP [extracellular region] => 2',3'-cyclic GMP [model boundary]
- (r_4549): N(alpha)-acetyl-L-methionine [extracellular region] => N(alpha)-acetyl-L-methionine [model boundary]
- (r_1992): oxygen [extracellular region] <=> oxygen [model boundary]
- (r_1598): 3-methylbutanal [extracellular region] => 3-methylbutanal [model boundary]
- (r_4523): 2-phospho-D-glyceric acid [extracellular region] => 2-phospho-D-glyceric acid [model boundary]
- (r_4534): guanosine 2'-monophosphate [extracellular region] => guanosine 2'-monophosphate [model boundary]
- (r_1564): 2'-deoxyguanosine [extracellular region] => 2'-deoxyguanosine [model boundary]
- (r_1546): (R)-lactate [extracellular region] => (R)-lactate [model boundary]
- (r_4600): Ca(2+) [extracellular region] <=> Ca(2+) [model boundary]
- (r_2137): ergosta-5,7,22,24(28)-tetraen-3beta-ol [extracellular region] => ergosta-5,7,22,24(28)-tetraen-3beta-ol [model boundary]
- (r_1589): 2-phenylethanol [extracellular region] => 2-phenylethanol [model boundary]
- (r_1718): D-xylose [extracellular region] => D-xylose [model boundary]
- (r_2066): TDP [extracellular region] => TDP [model boundary]
- (r_1621): 5-aminolevulinate [extracellular region] => 5-aminolevulinate [model boundary]
- (r_1915): lanosterol [extracellular region] => lanosterol [model boundary]
- (r_2056): succinate [extracellular region] => succinate [model boundary]
- (r_4551): 3-sulfino-L-alanine [extracellular region] => 3-sulfino-L-alanine [model boundary]
- (r_1931): maltose [extracellular region] => maltose [model boundary]
- (r_1896): L-homoserine [extracellular region] => L-homoserine [model boundary]
- (r_4532): O-phosphoethanolamine [extracellular region] => O-phosphoethanolamine [model boundary]
- (r_1909): L-sorbose [extracellular region] => L-sorbose [model boundary]
- (r_4559): thymidine 5'-monophosphate [extracellular region] => thymidine 5'-monophosphate [model boundary]
- (r_1550): (S)-3-methyl-2-oxopentanoate [extracellular region] => (S)-3-methyl-2-oxopentanoate [model boundary]
- (r_1806): glutathione disulfide [extracellular region] => glutathione disulfide [model boundary]
- (r_4520): 2-aminobutanoate [extracellular region] => 2-aminobutanoate [model boundary]
- (r_1902): L-methionine [extracellular region] => L-methionine [model boundary]
- (r_1761): ethanol [extracellular region] => ethanol [model boundary]
- (r_1710): D-galactose [extracellular region] => D-galactose [model boundary]
- (r_1987): ornithine [extracellular region] => ornithine [model boundary]
- (r_2073): thymidine [extracellular region] => thymidine [model boundary]
- (r_2020): potassium [extracellular region] <=> potassium [model boundary]
- (r_1542): (1->3)-beta-D-glucan [extracellular region] => (1->3)-beta-D-glucan [model boundary]
- (r_1906): L-serine [extracellular region] => L-serine [model boundary]
- (r_4557): UMP [extracellular region] => UMP [model boundary]
- (r_1716): D-ribose [extracellular region] => D-ribose [model boundary]
- (r_1764): ethanolamine [extracellular region] => ethanolamine [model boundary]
- (r_1883): L-cysteine [extracellular region] => L-cysteine [model boundary]
- (r_1547): (R)-mevalonate [extracellular region] => (R)-mevalonate [model boundary]
- (r_1627): 7,8-diaminononanoate [extracellular region] => 7,8-diaminononanoate [model boundary]
- (r_4514): Gly-Met [extracellular region] => Gly-Met [model boundary]
- (r_4505): methyl alpha-D-glucopyranoside [extracellular region] => methyl alpha-D-glucopyranoside [model boundary]
- (r_2090): uracil [extracellular region] => uracil [model boundary]
- (r_4594): Cu2(+) [extracellular region] <=> Cu2(+) [model boundary]
- (r_1683): choline [extracellular region] => choline [model boundary]
- (r_4512): Gly-Asn [extracellular region] => Gly-Asn [model boundary]
- (r_2060): sulphate [extracellular region] <=> sulphate [model boundary]
- (r_4503): alpha-maltotriose [extracellular region] => alpha-maltotriose [model boundary]
- (r_4501): turanose [extracellular region] => turanose [model boundary]
- (r_4064): lipid chain [cytoplasm] => lipid chain [model boundary]
- (r_1861): iron(2+) [extracellular region] <=> iron(2+) [model boundary]
- (r_1580): 2-methylbutanol [extracellular region] => 2-methylbutanol [model boundary]
- (r_4597): Mg(2+) [extracellular region] <=> Mg(2+) [model boundary]
- (r_4504): D-glucose 1-phosphate [extracellular region] => D-glucose 1-phosphate [model boundary]
- (r_1712): D-glucitol [extracellular region] => D-glucitol [model boundary]
- (r_1641): adenosine 3',5'-bismonophosphate [extracellular region] => adenosine 3',5'-bismonophosphate [model boundary]
- (r_4510): Gly-Gln [extracellular region] => Gly-Gln [model boundary]
- (r_4516): Gly-Glu [extracellular region] => Gly-Glu [model boundary]
- (r_1791): FMN [extracellular region] => FMN [model boundary]
- (r_2106): zymosterol [extracellular region] => zymosterol [model boundary]
- (r_1810): L-glycine [extracellular region] => L-glycine [model boundary]
- (r_1654): ammonium [extracellular region] <=> ammonium [model boundary]
- (r_1548): (R)-pantothenate [extracellular region] => (R)-pantothenate [model boundary]
- (r_1881): L-aspartate [extracellular region] => L-aspartate [model boundary]
- (r_2193): myristate [extracellular region] => myristate [model boundary]
- (r_4548): AMP [extracellular region] => AMP [model boundary]
- (r_2188): hexanoate [extracellular region] => hexanoate [model boundary]
- (r_4552): N-acetyl-L-cysteine [extracellular region] => N-acetyl-L-cysteine [model boundary]
- (r_1554): 1-acylglycerophosphocholine [extracellular region] => 1-acylglycerophosphocholine [model boundary]
- (r_1629): 8-amino-7-oxononanoate [extracellular region] => 8-amino-7-oxononanoate [model boundary]
- (r_4530): N(omega)-phospho-L-arginine [extracellular region] => N(omega)-phospho-L-arginine [model boundary]
- (r_4555): acetoacetate [extracellular region] => acetoacetate [model boundary]
- (r_1914): L-valine [extracellular region] => L-valine [model boundary]
- (r_1625): 5-formyltetrahydrofolic acid [extracellular region] => 5-formyltetrahydrofolic acid [model boundary]
- (r_1711): D-galacturonate [extracellular region] => D-galacturonate [model boundary]
- (r_4525): 3-phospho-serine [extracellular region] => 3-phospho-serine [model boundary]
- (r_4515): Ala-Asp [extracellular region] => Ala-Asp [model boundary]
- (r_1551): (S)-lactate [extracellular region] => (S)-lactate [model boundary]
- (r_2051): spermidine [extracellular region] => spermidine [model boundary]
- (r_4509): Ala-Leu [extracellular region] => Ala-Leu [model boundary]
- (r_2091): urea [extracellular region] => urea [model boundary]
- (r_4596): Zn(2+) [extracellular region] <=> Zn(2+) [model boundary]
- (r_1952): N,N'-diformyldityrosine [extracellular region] => N,N'-diformyldityrosine [model boundary]
- (r_1900): L-lysine [extracellular region] => L-lysine [model boundary]
- (r_1873): L-alanine [extracellular region] => L-alanine [model boundary]
- (r_4543): 3-phosphonato-D-glycerate(3-) [extracellular region] => 3-phosphonato-D-glycerate(3-) [model boundary]
- (r_1714): D-glucose [extracellular region] <=> D-glucose [model boundary]
- (r_1913): L-tyrosine [extracellular region] => L-tyrosine [model boundary]
- (r_1968): NMN [extracellular region] => NMN [model boundary]
- (r_4507): glycerone [extracellular region] => glycerone [model boundary]
- (r_4442): cysteamine [extracellular region] => cysteamine [model boundary]
- (r_1808): glycerol [extracellular region] => glycerol [model boundary]
- (r_4528): triphosphate [extracellular region] => triphosphate [model boundary]
- (r_4553): L-cysteate [extracellular region] => L-cysteate [model boundary]
- (r_4524): GMP [extracellular region] => GMP [model boundary]
- (r_1967): nicotinate [extracellular region] => nicotinate [model boundary]
- (r_4044): melibiose [extracellular region] => melibiose [model boundary]
- (r_4554): 2-hydroxyethane-1-sulfonate [extracellular region] => 2-hydroxyethane-1-sulfonate [model boundary]
- (r_1649): allantoin [extracellular region] => allantoin [model boundary]
- (r_2001): phenylacetaldehyde [extracellular region] => phenylacetaldehyde [model boundary]
- (r_2189): oleate [extracellular region] => oleate [model boundary]
- (r_1862): isoamyl acetate [extracellular region] => isoamyl acetate [model boundary]
- (r_4544): adenosine 2'-phosphate [extracellular region] => adenosine 2'-phosphate [model boundary]
- (r_1586): 2-oxoglutarate [extracellular region] => 2-oxoglutarate [model boundary]
- (r_1709): D-fructose [extracellular region] => D-fructose [model boundary]
- (r_1912): L-tryptophan [extracellular region] => L-tryptophan [model boundary]
- (r_1631): acetaldehyde [extracellular region] => acetaldehyde [model boundary]
- (r_1897): L-isoleucine [extracellular region] => L-isoleucine [model boundary]
- (r_4545): 3'-AMP [extracellular region] => 3'-AMP [model boundary]
- (r_4550): L-Methionine S-oxide [extracellular region] => L-Methionine S-oxide [model boundary]
- (r_4542): O-phospho-L-threonine [extracellular region] => O-phospho-L-threonine [model boundary]
- (r_2033): pyruvate [extracellular region] => pyruvate [model boundary]
- (r_1565): 2'-deoxyinosine [extracellular region] => 2'-deoxyinosine [model boundary]
- (r_1875): L-arabinitol [extracellular region] => L-arabinitol [model boundary]
- (r_2100): H2O [extracellular region] <=> H2O [model boundary]
- (r_2104): xylitol [extracellular region] => xylitol [model boundary]
- (r_2044): S-methyl-L-methionine [extracellular region] => S-methyl-L-methionine [model boundary]
- (r_4539): D-mannose 6-phosphate [extracellular region] => D-mannose 6-phosphate [model boundary]
- (r_1643): adenosine [extracellular region] => adenosine [model boundary]
- (r_1993): palmitate [extracellular region] => palmitate [model boundary]
- (r_4517): Ala-Thr [extracellular region] => Ala-Thr [model boundary]
- (r_1765): ethyl acetate [extracellular region] => ethyl acetate [model boundary]
- (r_1798): fumarate [extracellular region] => fumarate [model boundary]
- (r_1866): isobutanol [extracellular region] => isobutanol [model boundary]
- (r_4564): 2',3'-cyclic CMP [extracellular region] => 2',3'-cyclic CMP [model boundary]
- (r_1651): alpha-D-glucosamine 6-phosphate [extracellular region] => alpha-D-glucosamine 6-phosphate [model boundary]
- (r_4508): Ala-Gln [extracellular region] => Ala-Gln [model boundary]
- (r_1911): L-threonine [extracellular region] => L-threonine [model boundary]
- (r_4560): thymidine 3'-monophosphate [extracellular region] => thymidine 3'-monophosphate [model boundary]
- (r_4547): D-mannose 1-phosphate [extracellular region] => D-mannose 1-phosphate [model boundary]
- (r_1843): indol-3-ylacetaldehyde [extracellular region] => indol-3-ylacetaldehyde [model boundary]
- (r_4562): uridine 2'-phosphate [extracellular region] => uridine 2'-phosphate [model boundary]
- (r_1867): isobutyl acetate [extracellular region] => isobutyl acetate [model boundary]
- (r_1572): 2-isopropylmalate [extracellular region] => 2-isopropylmalate [model boundary]
- (r_1793): formate [extracellular region] => formate [model boundary]

Group: exchange with the medium
